Glutathione biosynthesis in Baumannia cicadellinicola str. Hc (Homalodisca coagulata)

Class: Sulfur metabolism. Proteins placed by automatic annotation (unreviewed entries).

Sub-pathway: glutathione from L-cysteine and L-glutamate
Step 2 of 2: glutathione synthase (EC 6.3.2.3). Genes: gshB (BCI_0482, Q1LSZ5)
  gamma-L-glutamyl-L-cysteine + glycine + ATP = glutathione + ADP + phosphate + H(+) [RHEA:13557]
